Glycerol degradation via glycerol kinase pathway in Cutaneotrichosporon oleaginosum

Class: Polyol metabolism. Proteins placed by automatic annotation (unreviewed entries).

Other members. Genes: CC85DRAFT_282634 (A0A0J0XWY0), CC85DRAFT_251553 (A0A0J1AV93)
